Organism: Polaribacter pectinis. Proteins placed by automatic annotation (unreviewed entries).

Sub-pathway: 3-deoxy-D-manno-octulosonate from D-ribulose 5-phosphate
Step 2 of 3: 3-deoxy-8-phosphooctulonate synthase (EC 2.5.1.55). Genes: kdsA (H9W90_08665, A0A7G9L6N5)
  D-arabinose 5-phosphate + phosphoenolpyruvate + H2O = 3-deoxy-alpha-D-manno-2-octulosonate-8-phosphate + phosphate [RHEA:14053]

Pathway: 3-deoxy-D-manno-octulosonate biosynthesis (carbohydrate biosynthesis) in Polaribacter pectinis.
